Novobiocin biosynthesis in Erwinia sp. (strain Ejp617)
Subsystem of Path2Models BMID000000142661, a genome-scale metabolic model of Erwinia sp. (strain Ejp617). It holds 2 reactions and 3 genes.
The model assigns no subsystems; reactions are grouped by the KEGG pathway of their KEGG reaction, so a group may be only a fragment of its pathway. Arrows are two-way because the pipeline did not curate directions.

1. L-tyrosine:2-oxoglutarate aminotransferase, EC 2.6.1.1, 2.6.1.5, 2.6.1.57, 2.6.1.9
   2-oxoglutarate + L-tyrosine zwitterion ⇌ 3-(4-hydroxyphenyl)pyruvate + L-glutamate  (intracellular)
   Genes: EJP617_32810 or EJP617_07930

2. Prephenate:NAD+ oxidoreductase(decarboxylating), EC 1.3.1.12, 1.3.1.43, 1.3.1.52
   prephenate + NAD(+) ⇌ NADH(2-) + CO(2) + 3-(4-hydroxyphenyl)pyruvate  (intracellular)
   Genes: EJP617_19600